Clusters of the STRING functional association network
Organism: Vigna angularis

Sensory Perception: A0A0L9TH21, A0A0L9TVT2, A0A0L9U217, A0A0L9U395, A0A0L9U8V3, A0A0L9UGK8, A0A0L9UIM4, A0A0L9ULG9, A0A0L9UXS2, A0A0L9V2U7, A0A0L9VNY8
Sensory Perception: A0A0L9TH21, A0A0L9U395, A0A0L9ULG9, A0A0L9UXS2, A0A0L9VNY8
Actinin-type actin-binding domain, conserved site, and Abscission: A0A0L9TIS2, A0A0L9U4I0, A0A0L9UDW6, A0A0L9V298, A0A0L9VKG4
Precursor of CEP13/CEP14, and C-terminally encoded peptide: A0A0L9TG50, A0A0L9TGH4, A0A0L9TKA5, A0A0L9UR94, A0A0L9VF76
Patatin-like phospholipase, and Thaumatin family: A0A0L9T420, A0A0L9T4T4, A0A0L9T6F7, A0A0L9TBN9, A0A0L9TBS8, A0A0L9TEL1, A0A0L9TG08, A0A0L9TLJ8, A0A0L9TP23, A0A0L9TT75, A0A0L9TTJ9, A0A0L9TTN2, A0A0L9TV02, A0A0L9TXB6, A0A0L9TY87, A0A0L9TZA1, A0A0L9TZW3, A0A0L9U0I9, A0A0L9U2U1, A0A0L9U7D5, A0A0L9UBK1, A0A0L9UJQ5, A0A0L9UL15, A0A0L9UQ78, A0A0L9UQQ8, A0A0L9UQS3, A0A0L9UQZ8, A0A0L9UT89, A0A0L9V216, A0A0L9V2W6, A0A0L9V4M6, A0A0L9V7Q5, A0A0L9V8W1, A0A0L9V9P0, A0A0L9VDV0, A0A0L9VH83, A0A0L9VHC8, A0A0L9VHE2, A0A0L9VIE6, A0A0L9VNX4, A0A0L9VP74, A0A0L9VPM8, A0A0L9VQR9, A0A0L9VSY5, A0A0L9VU47, A0A0L9VU51, A0A0L9VU55, A0A0L9VUK5, A0A0L9VUM0, A0A0L9VUU0, A0A0L9VUZ8, A0A0L9VV03
Thaumatin family, and CAP domain: A0A0L9T4T4, A0A0L9T6F7, A0A0L9TBS8, A0A0L9TEL1, A0A0L9TG08, A0A0L9TLJ8, A0A0L9TP23, A0A0L9TY87, A0A0L9U0I9, A0A0L9UBK1, A0A0L9UL15, A0A0L9UQQ8, A0A0L9V2W6, A0A0L9V4M6, A0A0L9V7Q5, A0A0L9VHC8, A0A0L9VHE2, A0A0L9VIE6, A0A0L9VNX4, A0A0L9VP74, A0A0L9VQR9, A0A0L9VSY5, A0A0L9VU51, A0A0L9VV03
Mixed, incl. CAP domain, and Patatin-like phospholipase: A0A0L9T4T4, A0A0L9T6F7, A0A0L9TEL1, A0A0L9TG08, A0A0L9U0I9, A0A0L9UBK1, A0A0L9UL15, A0A0L9UQQ8, A0A0L9VQR9, A0A0L9VU51, A0A0L9VV03
Venom allergen 5-like, and Patatin-like phospholipase: A0A0L9T4T4, A0A0L9T6F7, A0A0L9TEL1, A0A0L9TG08, A0A0L9VU51, A0A0L9VV03
Thaumatin family, and Thaumatin family: A0A0L9TLJ8, A0A0L9TY87, A0A0L9V2W6, A0A0L9V4M6, A0A0L9VHC8, A0A0L9VHE2, A0A0L9VIE6, A0A0L9VNX4, A0A0L9VP74, A0A0L9VSY5
Thaumatin family: A0A0L9TLJ8, A0A0L9TY87, A0A0L9V4M6, A0A0L9VHE2, A0A0L9VSY5
Patatin-like phospholipase, and Tryptophan/tyrosine permease family: A0A0L9T420, A0A0L9TT75, A0A0L9TTJ9, A0A0L9TV02, A0A0L9TXB6, A0A0L9TZA1, A0A0L9TZW3, A0A0L9U2U1, A0A0L9U7D5, A0A0L9UQ78, A0A0L9UQS3, A0A0L9UQZ8, A0A0L9UT89, A0A0L9V8W1, A0A0L9V9P0, A0A0L9VDV0, A0A0L9VH83, A0A0L9VPM8, A0A0L9VU47, A0A0L9VU55, A0A0L9VUK5, A0A0L9VUM0, A0A0L9VUU0, A0A0L9VUZ8
Patatin-like phospholipase, and Dihydrodipicolinate reductase: A0A0L9T420, A0A0L9TT75, A0A0L9TTJ9, A0A0L9TXB6, A0A0L9U2U1, A0A0L9UQ78, A0A0L9UQS3, A0A0L9UQZ8, A0A0L9V8W1, A0A0L9VDV0, A0A0L9VH83, A0A0L9VU47, A0A0L9VU55, A0A0L9VUK5, A0A0L9VUM0, A0A0L9VUU0, A0A0L9VUZ8
Patatin-like phospholipase: A0A0L9T420, A0A0L9TXB6, A0A0L9UQ78, A0A0L9UQS3, A0A0L9UQZ8, A0A0L9VDV0, A0A0L9VH83, A0A0L9VU47, A0A0L9VUK5, A0A0L9VUU0
Patatin-like phospholipase: A0A0L9T420, A0A0L9TXB6, A0A0L9UQS3, A0A0L9UQZ8, A0A0L9VUK5
Dihydrodipicolinate reductase, and Patatin-like phospholipase: A0A0L9TT75, A0A0L9TTJ9, A0A0L9U2U1, A0A0L9V8W1, A0A0L9VUM0
Mixed, incl. Terpenoid transport, and Formate catabolic process: A0A0L9TV02, A0A0L9TZA1, A0A0L9TZW3, A0A0L9U7D5, A0A0L9UT89, A0A0L9V9P0, A0A0L9VPM8
SUMO-specific endopeptidase activity, and Short-chain dehydrogenase/reductase, conserved site: A0A0L9TCM6, A0A0L9TD16, A0A0L9TIN8, A0A0L9TK09, A0A0L9U2J9, A0A0L9UED7
Mixed, incl. Regulation of binding, and Animal organ development: A0A0L9T599, A0A0L9T616, A0A0L9TMH2, A0A0L9TQ42, A0A0L9U9E5, A0A0L9V3A1, A0A0L9V9T3, A0A0L9VAN8, A0A0L9VDN9, A0A0L9VJI3, A0A0L9VK24, A0A0L9VRH3, A0A0L9VU71
Animal organ development, and DNA-binding transcription factor activity, RNA polymerase II-specific: A0A0L9TMH2, A0A0L9TQ42, A0A0L9VAN8, A0A0L9VJI3, A0A0L9VRH3
Regulation of binding, and Transcription coregulator activity: A0A0L9T599, A0A0L9U9E5, A0A0L9V3A1, A0A0L9V9T3, A0A0L9VU71
Pumilio homology domain: A0A0L9T7Q6, A0A0L9U0C3, A0A0L9UG64, A0A0L9UI58, A0A0L9UYD5, A0A0L9VH36
Proton-dependent oligopeptide transporter family: A0A0L9T9Y7, A0A0L9TAC3, A0A0L9TC38, A0A0L9TC42, A0A0L9TCD8, A0A0L9TDE3, A0A0L9TDK7, A0A0L9TE05, A0A0L9TLQ0, A0A0L9TRN0, A0A0L9TRT3, A0A0L9TRY0, A0A0L9TS10, A0A0L9TYC3, A0A0L9TZG5, A0A0L9U1F9, A0A0L9U242, A0A0L9U252, A0A0L9U4L3, A0A0L9U608, A0A0L9U8R0, A0A0L9U8W0, A0A0L9U8Y4, A0A0L9U966, A0A0L9UAN4, A0A0L9UAT7, A0A0L9UC13, A0A0L9UD67, A0A0L9UJ49, A0A0L9UP58, A0A0L9V041, A0A0L9V2E8, A0A0L9V6N2, A0A0L9V7D4, A0A0L9V9H9, A0A0L9VH04, A0A0L9VMU0, A0A0L9VMU8, A0A0L9VRU2, A0A0L9VSF9, A0A0L9VT37, A0A0L9VTH6, A0A0L9VTM0, A0A0L9VTQ9
Proton-dependent oligopeptide transporter family: A0A0L9T9Y7, A0A0L9TAC3, A0A0L9TC38, A0A0L9TC42, A0A0L9TCD8, A0A0L9TDE3, A0A0L9TDK7, A0A0L9TE05, A0A0L9TRN0, A0A0L9TRT3, A0A0L9TRY0, A0A0L9TS10, A0A0L9TYC3, A0A0L9TZG5, A0A0L9U1F9, A0A0L9U242, A0A0L9U252, A0A0L9U8R0, A0A0L9U8W0, A0A0L9U8Y4, A0A0L9U966, A0A0L9UAN4, A0A0L9UAT7, A0A0L9UC13, A0A0L9UD67, A0A0L9UJ49, A0A0L9UP58, A0A0L9V041, A0A0L9V2E8, A0A0L9V6N2, A0A0L9V7D4, A0A0L9VH04, A0A0L9VMU0, A0A0L9VMU8, A0A0L9VRU2, A0A0L9VSF9, A0A0L9VTH6, A0A0L9VTM0, A0A0L9VTQ9
Proton-dependent oligopeptide transporter family: A0A0L9T9Y7, A0A0L9TAC3, A0A0L9TC38, A0A0L9TCD8, A0A0L9TDE3, A0A0L9TDK7, A0A0L9TE05, A0A0L9TRN0, A0A0L9TRT3, A0A0L9TRY0, A0A0L9TYC3, A0A0L9TZG5, A0A0L9U1F9, A0A0L9U242, A0A0L9U8R0, A0A0L9U8W0, A0A0L9U8Y4, A0A0L9U966, A0A0L9UAN4, A0A0L9UAT7, A0A0L9UC13, A0A0L9UD67, A0A0L9UJ49, A0A0L9UP58, A0A0L9V041, A0A0L9V2E8, A0A0L9V6N2, A0A0L9V7D4, A0A0L9VH04, A0A0L9VMU0, A0A0L9VRU2, A0A0L9VSF9, A0A0L9VTH6, A0A0L9VTQ9
Proton-dependent oligopeptide transporter family: A0A0L9T9Y7, A0A0L9TAC3, A0A0L9TC38, A0A0L9TCD8, A0A0L9TDE3, A0A0L9TDK7, A0A0L9TRN0, A0A0L9TRT3, A0A0L9TRY0, A0A0L9TZG5, A0A0L9U1F9, A0A0L9U242, A0A0L9U8R0, A0A0L9U8W0, A0A0L9U966, A0A0L9UAN4, A0A0L9UAT7, A0A0L9UD67, A0A0L9UJ49, A0A0L9UP58, A0A0L9V041, A0A0L9V2E8, A0A0L9V6N2, A0A0L9V7D4, A0A0L9VRU2, A0A0L9VSF9, A0A0L9VTH6, A0A0L9VTQ9
Proton-dependent oligopeptide transporter family: A0A0L9T9Y7, A0A0L9TAC3, A0A0L9TC38, A0A0L9TCD8, A0A0L9TDE3, A0A0L9TDK7, A0A0L9TRN0, A0A0L9TRT3, A0A0L9TRY0, A0A0L9U1F9, A0A0L9U242, A0A0L9U8R0, A0A0L9U8W0, A0A0L9U966, A0A0L9UD67, A0A0L9UP58, A0A0L9V041, A0A0L9V6N2, A0A0L9VRU2, A0A0L9VSF9, A0A0L9VTH6, A0A0L9VTQ9
Proton-dependent oligopeptide transporter family: A0A0L9T9Y7, A0A0L9TAC3, A0A0L9TC38, A0A0L9TDK7, A0A0L9TRN0, A0A0L9TRT3, A0A0L9TRY0, A0A0L9U1F9, A0A0L9U8R0, A0A0L9U8W0, A0A0L9U966, A0A0L9V041, A0A0L9V6N2, A0A0L9VRU2, A0A0L9VSF9, A0A0L9VTQ9
POT family: A0A0L9TDK7, A0A0L9TRN0, A0A0L9TRT3, A0A0L9U1F9, A0A0L9U8R0, A0A0L9U966, A0A0L9V041, A0A0L9V6N2, A0A0L9VRU2, A0A0L9VSF9, A0A0L9VTQ9
POT family: A0A0L9TDK7, A0A0L9TRN0, A0A0L9U8R0, A0A0L9V041, A0A0L9V6N2, A0A0L9VTQ9
Mixed, incl. Tripeptidyl-peptidase II domain, and Serine hydrolase FSH: A0A0L9TZG5, A0A0L9UAN4, A0A0L9UJ49, A0A0L9V2E8, A0A0L9V7D4
Sugar phosphate transporter, and POT family: A0A0L9TE05, A0A0L9TYC3, A0A0L9UC13, A0A0L9VH04, A0A0L9VMU0
Uncharacterized: A0A0L9TSY7, A0A0L9U751, A0A0L9U779, A0A0L9U820, A0A0L9UC73
Protein egg apparatus-1, and Protein of unknown function DUF761, plant: A0A0L9TF31, A0A0L9TP59, A0A0L9TTK2, A0A0L9TU34, A0A0L9UGM0
(S)-ureidoglycine aminohydrolase, cupin domain: A0A0L9TH81, A0A0L9TXR2, A0A0L9UW30, A0A0L9VGH7, A0A0L9VIV5
NPR1 interacting: A0A0L9TXN8, A0A0L9TYF7, A0A0L9TYV1, A0A0L9U9G9, A0A0L9U9N0, A0A0L9UE76
Glycoside hydrolase family 3 C-terminal domain superfamily: A0A0L9TXR3, A0A0L9U6Y0, A0A0L9UA54, A0A0L9UY70, A0A0L9VR18
Mixed, incl. tRNA 3-trailer cleavage, endonucleolytic, and tRNA-intron endonuclease complex: A0A0L9T9T4, A0A0L9TPU1, A0A0L9UCS6, A0A0L9UP53, A0A0L9UQN0, A0A0L9UTN8, A0A0L9UVJ9, A0A0L9V309, A0A0L9V5D8, A0A0L9V9E6, A0A0L9VRW3, A0A0L9VU16
Beta-lactamase superfamily domain, and DNA catabolic process, endonucleolytic: A0A0L9TPU1, A0A0L9UP53, A0A0L9UQN0, A0A0L9UTN8, A0A0L9UVJ9
Pentose and glucuronate interconversions: A0A0L9T8D4, A0A0L9TC48, A0A0L9TEU4, A0A0L9TGM4, A0A0L9TLM0, A0A0L9TMS8, A0A0L9TMT0, A0A0L9TQ63, A0A0L9TS30, A0A0L9TS94, A0A0L9TSV7, A0A0L9TT31, A0A0L9TUH9, A0A0L9TV25, A0A0L9TXB1, A0A0L9TXY5, A0A0L9TXZ8, A0A0L9TY76, A0A0L9TYN9, A0A0L9U0Z0, A0A0L9U216, A0A0L9U274, A0A0L9U5Z8, A0A0L9U6D1, A0A0L9U6J6, A0A0L9U7J6, A0A0L9U912, A0A0L9U9F4, A0A0L9U9Z3, A0A0L9UAA3, A0A0L9UAE4, A0A0L9UB21, A0A0L9UB81, A0A0L9UC82, A0A0L9UPN4, A0A0L9UR93, A0A0L9UTR4, A0A0L9UUJ2, A0A0L9UUM2, A0A0L9UUP2, A0A0L9V4J6, A0A0L9V5K4, A0A0L9VCM9, A0A0L9VCS6, A0A0L9VEG7, A0A0L9VFE2, A0A0L9VGX9, A0A0L9VH61, A0A0L9VJV1, A0A0L9VJW0, A0A0L9VKM0, A0A0L9VMG9, A0A0L9VNS3, A0A0L9VPD3, A0A0L9VPL8, A0A0L9VRZ9, A0A0L9VS61
Pentose and glucuronate interconversions: A0A0L9T8D4, A0A0L9TC48, A0A0L9TEU4, A0A0L9TGM4, A0A0L9TLM0, A0A0L9TMS8, A0A0L9TMT0, A0A0L9TS30, A0A0L9TS94, A0A0L9TSV7, A0A0L9TT31, A0A0L9TUH9, A0A0L9TV25, A0A0L9TXB1, A0A0L9TXY5, A0A0L9TXZ8, A0A0L9TY76, A0A0L9U0Z0, A0A0L9U216, A0A0L9U274, A0A0L9U5Z8, A0A0L9U6D1, A0A0L9U6J6, A0A0L9U7J6, A0A0L9U912, A0A0L9U9F4, A0A0L9U9Z3, A0A0L9UAE4, A0A0L9UB81, A0A0L9UC82, A0A0L9UPN4, A0A0L9UR93, A0A0L9UTR4, A0A0L9UUJ2, A0A0L9UUM2, A0A0L9UUP2, A0A0L9V4J6, A0A0L9V5K4, A0A0L9VCM9, A0A0L9VEG7, A0A0L9VFE2, A0A0L9VGX9, A0A0L9VH61, A0A0L9VJV1, A0A0L9VJW0, A0A0L9VKM0, A0A0L9VNS3, A0A0L9VPD3, A0A0L9VPL8, A0A0L9VRZ9, A0A0L9VS61
